Organism: Cenchrus purpureus
Source: MapMan bin assignment (PLAZA 5.0)

Genes assigned to this bin (9):
GWHGAORA007989, GWHGAORA008001, GWHGAORA009082, GWHGAORA034130, GWHGAORA034180, GWHGAORA040759, GWHGAORA040796, GWHGAORA047202, GWHGAORA047762

MapMan bin: Vesicle trafficking > ER export trafficking > Coat protein II (COPII) coatomer machinery > coat protein complex > scaffolding component Sec13
Identifier: 22.1.1.1.1
Parent bin: Vesicle trafficking > ER export trafficking > Coat protein II (COPII) coatomer machinery > coat protein complex
